Pathway: Aminobenzoate degradation - Pantoea piersonii
KEGG pathway kpie00627
Organism: Pantoea piersonii (Prokaryotes > Bacteria > Enterobacteria > Pantoea)
The steps and any description are KEGG's general ones. This genome's genes are matched to them by orthology.
Class: Metabolism > Xenobiotics biodegradation and metabolism

## Reactions
  Benzoyl phosphate => Benzoate. Benzoyl phosphate + H2O <=> Benzoate + Orthophosphate (R01421, EC 3.6.1.7). Catalysed by acylphosphatase: yccX (N5580_11280).
  Phenol => 4-Hydroxybenzoate. 4-Hydroxybenzoate <=> Phenol + CO2 (R01238, EC 4.1.1.61). Catalysed by flavin prenyltransferase: N5580_05370.
  Gallate => 1,2,3-Trihydroxybenzene. Gallate <=> 1,2,3-Trihydroxybenzene + CO2 (R03247, EC 4.1.1.59). Catalysed by gallate decarboxylase subunit C: N5580_19410.
